Path2Models BMID000000140283: Pyruvate metabolism
Organism: Listeria ivanovii (strain ATCC BAA-678 / PAM 55)
32 reactions and 41 genes.
The model assigns no subsystems; reactions are grouped by the KEGG pathway of their KEGG reaction, so a group may be only a fragment of its pathway. Arrows are two-way because the pipeline did not curate directions.

1. Acetyl-CoA:acetyl-CoA C-acetyltransferase, EC 2.3.1.16, 2.3.1.9
   CoA + acetoacetyl-CoA(4-) <=> 2 acetyl-CoA(4-)  (intracellular)
   Genes: LIV_1373

2. acetyl-CoA:enzyme N6-(dihydrolipoyl)lysine S-acetyltransferase, EC 2.3.1.12
   dihydrolipoylprotein + acetyl-CoA(4-) <=> CoA + [Dihydrolipoyllysine-residue acetyltransferase] S-acetyldihydrolipoyllysine  (intracellular)
   Genes: LIV_0999 or LIV_0997 or LIV_0998 or LIV_1000 or LIV_1322

3. R03270, EC 1.2.4.1
   H(+) + [Dihydrolipoyllysine-residue acetyltransferase] S-acetyldihydrolipoyllysine + Thiamine diphosphate <=> 2-Hydroxyethyl-ThPP + Enzyme N6-(lipoyl)lysine  (intracellular)
   Genes: LIV_0997 or LIV_0998 or LIV_0999 or LIV_1000 or LIV_1322

4. pyruvate:thiamin diphosphate acetaldehydetransferase (decarboxylating), EC 1.2.4.1, 2.2.1.6, 4.1.1.1
   H(+) + H(+) + pyruvate + Thiamine diphosphate <=> CO(2) + 2-Hydroxyethyl-ThPP  (intracellular)
   Genes: LIV_0997 or LIV_0998 or LIV_1965 or LIV_1966 or LIV_1987 or LIV_0999 or LIV_1000 or LIV_1322

5. (S)-malate:NAD+ oxidoreductase (decarboxylating), EC 1.1.1.38, 1.1.1.39, 1.1.1.40, 4.1.1.3
   NAD(+) + (S)-malate <=> NADH(2-) + CO(2) + pyruvate  (intracellular)
   Genes: LIV_1895

6. Pyruvate:oxygen 2-oxidoreductase (phosphorylating), EC 1.2.3.3
   H(+) + pyruvate + dioxygen + phosphate <=> CO(2) + hydrogen peroxide + acetyl phosphate(2-)  (intracellular)
   Genes: LIV_0665

7. acetyl-CoA:phosphate acetyltransferase, EC 2.3.1.8
   CoA + acetyl phosphate(2-) <=> acetyl-CoA(4-) + phosphate  (intracellular)
   Genes: LIV_2093

8. acetyl-CoA:3-methyl-2-oxobutanoate C-acetyltransferase (thioester-hydrolysing, carboxymethyl-forming), EC 2.3.3.13, 4.1.3.12
   H2O + acetyl-CoA(4-) + 3-methyl-2-oxobutanoate <=> H(+) + CoA + (2S)-2-isopropylmalate(2-)  (intracellular)
   Genes: LIV_1968

9. acetaldehyde:NAD+ oxidoreductase (CoA-acetylating), EC 1.2.1.10
   H(+) + NADH(2-) + acetyl-CoA(4-) <=> CoA + acetaldehyde + NAD(+)  (intracellular)
   Genes: LIV_1600

10. (S)-Lactate:NAD+ oxidoreductase, EC 1.1.1.27
   H(+) + NADH(2-) + pyruvate <=> (S)-lactate + NAD(+)  (intracellular)
   Genes: LIV_0180 or LIV_1490 or LIV_1642

11. (S)-Lactate:ferricytochrome-c 2-oxidoreductase, EC 1.1.2.3
   2 H(+) + pyruvate + 2 ferrocytochrome c <=> (S)-lactate + 2 ferricytochrome c  (intracellular)
   Genes: LIV_0180 or LIV_1490 or LIV_1642

12. (S)-Lactate:oxaloacetate oxidoreductase, EC 1.1.99.7
   pyruvate + (S)-malate <=> (S)-lactate + oxaloacetate  (intracellular)
   Genes: LIV_0180 or LIV_1490 or LIV_1642

13. Pyruvate:carbon-dioxide ligase (ADP-forming), EC 6.4.1.1
   pyruvate + ATP + bicarbonate <=> H(+) + oxaloacetate + ADP + phosphate  (intracellular)
   Genes: LIV_1017

14. oxaloacetate carboxy-lyase (pyruvate-forming), EC 1.1.1.38, 1.1.1.40, 4.1.1.-, 4.1.1.3
   H(+) + oxaloacetate <=> CO(2) + pyruvate  (intracellular)
   Genes: LIV_1017

15. pyruvate:ferredoxin 2-oxidoreductase (CoA-acetylating), EC 1.2.7.-, 1.2.7.1
   H(+) + CO(2) + reduced ferredoxin + acetyl-CoA(4-) <=> CoA + oxidized ferredoxin + pyruvate  (intracellular)
   Genes: LIV_0997 or LIV_0998 or LIV_0999 or LIV_1000 or LIV_1322 or LIV_1357 or LIV_1897 or LIV_0767

16. ATP:pyruvate 2-O-phosphotransferase, EC 2.7.1.40
   pyruvate + ATP <=> H(+) + ADP + phosphoenolpyruvate  (intracellular)
   Genes: LIV_1526 or LIV_1909 or LIV_0343

17. ATP:pyruvate,phosphate phosphotransferase, EC 2.7.9.1
   pyruvate + ATP + phosphate <=> H(+) + diphosphate(3-) + AMP + phosphoenolpyruvate  (intracellular)
   Genes: LIV_1843

18. ATP:pyruvate,water phosphotransferase, EC 2.7.9.2
   H2O + pyruvate + ATP <=> 2 H(+) + AMP + phosphoenolpyruvate + phosphate  (intracellular)
   Genes: LIV_0343 or LIV_1526

19. NTP:pyruvate O2-phosphotransferase, EC 2.7.1.40
   pyruvate + ribonucleoside triphosphate <=> ribonucleoside diphosphate + phosphoenolpyruvate  (intracellular)
   Genes: LIV_1526 or LIV_0343

20. ATP:acetate adenylyltransferase, EC 6.2.1.1
   H(+) + acetate + ATP <=> diphosphate(3-) + acetyl AMP  (intracellular)
   Genes: LIV_2675

21. acetyl adenylate:CoA acetyltransferase, EC 6.2.1.1
   H(+) + AMP + acetyl-CoA(4-) <=> CoA + acetyl AMP  (intracellular)
   Genes: LIV_2675

22. diphosphate:acetate phosphotransferase, EC 2.7.2.12
   acetyl phosphate(2-) + phosphate <=> diphosphate(3-) + acetate  (intracellular)
   Genes: LIV_1100 or LIV_1538

23. ATP:acetate phosphotransferase, EC 2.7.2.1, 2.7.2.15
   acetyl phosphate(2-) + ADP <=> acetate + ATP  (intracellular)
   Genes: LIV_1100 or LIV_1538

24. Acetyl-CoA:propanoate CoA-transferase, EC 2.8.3.1
   acetate + propionyl-CoA(4-) <=> acetyl-CoA(4-) + propionate  (intracellular)
   Genes: LIV_2161

25. Acetyl-CoA:formate C-acetyltransferase, EC 1.97.1.4, 2.3.1.54
   CoA + pyruvate <=> acetyl-CoA(4-) + formate  (intracellular)
   Genes: LIV_1357 or LIV_1897 or LIV_0997 or LIV_0998 or LIV_0999 or LIV_1000 or LIV_1322

26. Acetyl-CoA:carbon-dioxide ligase (ADP-forming), EC 6.4.1.2
   H(+) + malonyl-CoA(5-) + ADP + phosphate <=> acetyl-CoA(4-) + ATP + bicarbonate  (intracellular)
   Genes: LIV_1307 or LIV_1308 or LIV_1528 or LIV_1529

27. Acetate:CoA ligase (ADP-forming), EC 6.2.1.13
   CoA + acetate + ATP <=> acetyl-CoA(4-) + ADP + phosphate  (intracellular)
   Genes: LIV_2675

28. Acetyl phosphate phosphohydrolase, EC 3.6.1.7
   H2O + acetyl phosphate(2-) <=> H(+) + acetate + phosphate  (intracellular)
   Genes: LIV_1332

29. enzyme N6-(dihydrolipoyl)lysine:NAD+ oxidoreductase, EC 1.8.1.4
   H(+) + NADH(2-) + Enzyme N6-(lipoyl)lysine <=> dihydrolipoylprotein + NAD(+)  (intracellular)
   Genes: LIV_1000 or LIV_1322 or LIV_1323 or LIV_1324 or LIV_1325 or LIV_0997 or LIV_0998 or LIV_0999

30. (R)-S-Lactoylglutathione methylglyoxal-lyase (isomerizing), EC 4.4.1.5
   methylglyoxal + glutathione <=> (R)-S-lactoylglutathionate(1-)  (intracellular)
   Genes: LIV_0340 or LIV_2157

31. Succinate:ubiquinone oxidoreductase, EC 1.3.5.1
   succinate(2-) + Ubiquinone <=> Ubiquinol + fumarate(2-)  (intracellular)
   Genes: LIV_0289

32. (S)-malate hydro-lyase (fumarate-forming), EC 4.2.1.2
   H2O + fumarate(2-) <=> (S)-malate  (intracellular)
   Genes: LIV_2212